2-deoxy-D-ribose 1-phosphate degradation in Mitsuokella multacida DSM 20544

Class: Carbohydrate degradation. Proteins placed by automatic annotation (unreviewed entries).

Sub-pathway: D-glyceraldehyde 3-phosphate and acetaldehyde from 2-deoxy-alpha-D-ribose 1-phosphate
Step 2 of 2: deoxyribose-phosphate aldolase (EC 4.1.2.4). Genes: deoC (MITSMUL_04013, C9KLB4), deoC (MITSMUL_05442, C9KQC7)
  2-deoxy-D-ribose 5-phosphate = D-glyceraldehyde 3-phosphate + acetaldehyde [RHEA:12821]
